L-tryptophan biosynthesis in Actinomadura logoneensis

Class: Amino-acid biosynthesis. Proteins placed by automatic annotation (unreviewed entries).

Sub-pathway: L-tryptophan from chorismate
Step 1 of 5: anthranilate synthase (EC 4.1.3.27). Genes: DZF91_35530 (A0A372JAA5)
  chorismate + L-glutamine = anthranilate + pyruvate + L-glutamate + H(+) [RHEA:21732]
Step 2 of 5: anthranilate phosphoribosyltransferase (EC 2.4.2.18). Genes: trpD (DZF91_18110, A0A372JJZ5)
  N-(5-phospho-beta-D-ribosyl)anthranilate + diphosphate = 5-phospho-alpha-D-ribose 1-diphosphate + anthranilate [RHEA:11768]
Step 4 of 5: indole-3-glycerol-phosphate synthase (EC 4.1.1.48). Genes: trpC (DZF91_24375, A0A372JGW9)
  1-(2-carboxyphenylamino)-1-deoxy-D-ribulose 5-phosphate + H(+) = (1S,2R)-1-C-(indol-3-yl)glycerol 3-phosphate + CO2 + H2O [RHEA:23476]
Step 5 of 5: tryptophan synthase (EC 4.2.1.20). Genes: trpA (DZF91_32570, A0A372JBV0), trpB (DZF91_32565, A0A372JCD0)
  (1S,2R)-1-C-(indol-3-yl)glycerol 3-phosphate + L-serine = D-glyceraldehyde 3-phosphate + L-tryptophan + H2O [RHEA:10532]
